Cyanoamino acid metabolism in unclassified Ruminococcaceae (metagenomic species pangenome msp_0462)
Subsystem of Gut microbiome atlas model msp_0462, a genome-scale metabolic model of unclassified Ruminococcaceae (metagenomic species pangenome msp_0462). It holds 3 reactions.
The model file names no subsystems; reactions are grouped by the subsystem or pathway that their identifiers have in BiGG, VMH, KEGG or MetaCyc, so a group may be only a fragment of its pathway.

- NH3 + L-Glutamate → 2 H2O + H+ + 4-Amino-4-cyanobutanoic acid in the cytosol. gamma-Amino-gamma-cyanobutanoate aminohydrolase (EC 3.5.5.1), no gene assigned.
- NH3 + Alanine → 2 H2O + H+ + alpha-Aminopropiononitrile in the cytosol. alpha-Aminopropiononitrile aminohydrolase (EC 3.5.5.1), no gene assigned.
- NH3 + L-Alanine → 2 H2O + H+ + alpha-Aminopropiononitrile in the cytosol. nitrilase (EC 3.5.5.1), no gene assigned.